Hydrolases: acting on acid anhydrides (EC 3.6) in the metabolic network rhea_CRYNJ of Cryptococcus neoformans var. neoformans serotype D (strain JEC21 / ATCC MYA-565) (Filobasidiella neoformans)

- nucleotide diphosphatase: diphosphate + dIMP + H(+) <=> dITP + H2O [generic compartment 1]. Genes: CNA03000. EC 3.6.1.9
- RNA helicase: ADP + H(+) + phosphate <=> ATP + H2O [generic compartment 1]. Genes: CNB00610 or CNF01240 or CNE00590 or CNA07420 or CNI01880 or CNJ01590 or CNA01540 or CNM02050 or CNA07860 or CNC06460 or CND02650 or EF3_CRYNJ or CNC06360 or CNB01060 or CNA07620 or CND06010 or CNI03620 or CNH00280 or CNC00100 or CNA06640 or CNB01970 or CNG03650 or CNI02850 or CNA00990 or CNA06840 or CNH02690 or CNA07200 or CNL04590. EC 3.6.4.13, 3.6.4.12
- nucleotide diphosphatase: diphosphate + a ribonucleoside 5'-phosphate <=> a ribonucleoside 5'-triphosphate + H2O [generic compartment 1]. Genes: CNA03000. EC 3.6.1.9
- nucleotide diphosphatase: diphosphate + a 2'-deoxyribonucleoside 5'-phosphate <=> a 2'-deoxyribonucleoside 5'-triphosphate + H2O [generic compartment 1]. Genes: CNA03000. EC 3.6.1.9
- GDP + H(+) + phosphate <=> GTP + H2O [generic compartment 1]. Genes: CNA02810 or CNB03430. EC 3.6.5.2
- nucleotide diphosphatase: XTP + H2O <=> XMP + diphosphate + H(+) [generic compartment 1]. Genes: CNA03000. EC 3.6.1.9
- nucleotide diphosphatase: IMP + diphosphate + H(+) <=> ITP + H2O [generic compartment 1]. Genes: CNA03000. EC 3.6.1.9
- mRNA 5'-phosphatase: a 5'-end triphospho-ribonucleoside in mRNA + H2O <=> a 5'-end diphospho-ribonucleoside in mRNA + phosphate [generic compartment 1]. Genes: CNF04680. EC 3.6.1.74
